Prostaglandin biosynthesis in Puma concolor

Class: Lipid metabolism. Proteins placed by automatic annotation (unreviewed entries).

Member: prostaglandin-E synthase (EC 5.3.99.3). Genes: PTGES3 (A0A6P6I3V1)
  prostaglandin H2 = prostaglandin E2 [RHEA:12893]
Member: prostaglandin-E synthase (EC 5.3.99.3). Genes: PTGES2 (A0A6P6H1J2)
  prostaglandin H2 = prostaglandin E2 [RHEA:12893]
  prostaglandin H2 = (12S)-hydroxy-(5Z,8E,10E)-heptadecatrienoate + malonaldehyde [RHEA:48644]
Member: prostaglandin-endoperoxide synthase (EC 1.14.99.1). Genes: PTGS1 (A0A6P6ISL6)
  (9Z,12Z)-octadecadienoate + AH2 + O2 = (13S)-hydroxy-(9Z,11E)-octadecadienoate + A + H2O [RHEA:75451]
  (9Z,12Z)-octadecadienoate + AH2 + O2 = (13R)-hydroxy-(9Z,11E)-octadecadienoate + A + H2O [RHEA:75455]
  (9Z,12Z)-octadecadienoate + AH2 + O2 = (9R)-hydroxy-(10E,12Z)-octadecadienoate + A + H2O [RHEA:75447]
  (9Z,12Z)-octadecadienoate + AH2 + O2 = (9S)-hydroxy-(10E,12Z)-octadecadienoate + A + H2O [RHEA:75459]
  (5Z,8Z,11Z,14Z)-eicosatetraenoate + AH2 + 2 O2 = prostaglandin H2 + A + H2O [RHEA:23728]
  prostaglandin G2 + AH2 = prostaglandin H2 + A + H2O [RHEA:42600]
  (5Z,8Z,11Z,14Z)-eicosatetraenoate + 2 O2 = prostaglandin G2 [RHEA:42596]
Member: prostaglandin-endoperoxide synthase (EC 1.14.99.1). Genes: PTGS2 (A0A6P6HLN9)
  (9Z,12Z)-octadecadienoate + AH2 + O2 = (13S)-hydroxy-(9Z,11E)-octadecadienoate + A + H2O [RHEA:75451]
  (9Z,12Z)-octadecadienoate + AH2 + O2 = (13R)-hydroxy-(9Z,11E)-octadecadienoate + A + H2O [RHEA:75455]
  (9Z,12Z)-octadecadienoate + AH2 + O2 = (9S)-hydroxy-(10E,12Z)-octadecadienoate + A + H2O [RHEA:75459]
  (9Z,12Z)-octadecadienoate + AH2 + O2 = (9R)-hydroxy-(10E,12Z)-octadecadienoate + A + H2O [RHEA:75447]
  (5Z,8Z,11Z,14Z)-eicosatetraenoate + AH2 + 2 O2 = prostaglandin H2 + A + H2O [RHEA:23728]
  prostaglandin G2 + AH2 = prostaglandin H2 + A + H2O [RHEA:42600]
  (5Z,8Z,11Z,14Z)-eicosatetraenoate + 2 O2 = prostaglandin G2 [RHEA:42596]
  2-(prostaglandin G2)-sn-glycero-3-phosphoethanolamine + AH2 = 2-(prostaglandin H2)-sn-glycero-3-phosphoethanolamine + A + H2O [RHEA:54208]
  2-(prostaglandin G2)-sn-glycero-3-phosphocholine + AH2 = 2-(prostaglandin H2)-sn-glycero-3-phosphocholine + A + H2O [RHEA:54216]
  (5S)-hydroxy-(6E,8Z,11Z,14Z)-eicosatetraenoate + AH2 + O2 = (5S,15S)-dihydroxy-(6E,8Z,11Z,13E)-eicosatetraenoate + A + H2O [RHEA:48808]
  (4Z,7Z,10Z,13Z,16Z,19Z)-docosahexaenoate + AH2 + O2 = 17R-hydroxy-(4Z,7Z,10Z,13Z,15E,19Z)-docosahexaenoate + A + H2O [RHEA:48816]
  (15S)-hydroperoxy-(5Z,8Z,11Z,13E)-eicosatetraenoate + AH2 = (15S)-hydroxy-(5Z,8Z,11Z,13E)-eicosatetraenoate + A + H2O [RHEA:48856]
  2-(5Z,8Z,11Z,14Z)-eicosatetraenoyl-sn-glycero-3-phosphocholine + AH2 + O2 = 2-[(15R)-hydroxy-(5Z,8Z,11Z,13E)-eicosatetraenoyl]-sn-glycero-3-phosphocholine + A + H2O [RHEA:53680]
  (5Z,8Z,11Z,14Z,17Z)-eicosapentaenoate + AH2 + O2 = (11R)-hydroxy-(5Z,8Z,12E,14Z,17Z)-eicosapentaenoate + A + H2O [RHEA:50848]
  2-(5Z,8Z,11Z,14Z)-eicosatetraenoyl-sn-glycero-3-phosphoethanolamine + 2 O2 = 2-(prostaglandin G2)-sn-glycero-3-phosphoethanolamine [RHEA:54204]
  (4Z,7Z,10Z,13Z,16Z,19Z)-docosahexaenoate + AH2 + O2 = 13-hydroxy-(4Z,7Z,10Z,14E,16Z,19Z)-docosahexaenoate + A + H2O [RHEA:48820]
  (5Z,8Z,11Z,14Z)-eicosatetraenoate + O2 = (15R)-hydroperoxy-(5Z,8Z,11Z,13E)-eicosatetraenoate [RHEA:42284]
  (5Z,8Z,11Z,14Z,17Z)-eicosapentaenoate + 2 O2 = prostaglandin G3 [RHEA:50444]
  (5Z,8Z,11Z,14Z)-eicosatetraenoate + AH2 + O2 = (15R)-hydroxy-(5Z,8Z,11Z,13E)-eicosatetraenoate + A + H2O [RHEA:50856]
  (5Z,8Z,11Z,14Z,17Z)-eicosapentaenoate + AH2 + O2 = (15R)-hydroxy-(5Z,8Z,11Z,13E,17Z)-eicosapentaenoate + A + H2O [RHEA:48840]
  prostaglandin G1 + AH2 = prostaglandin H1 + A + H2O [RHEA:50432]
  (5S)-hydroxy-(6E,8Z,11Z,14Z)-eicosatetraenoate + AH2 + O2 = (5S,15R)-dihydroxy-(6E,8Z,11Z,13E)-eicosatetraenoate + A + H2O [RHEA:48812]
  (5Z,8Z,11Z,14Z)-eicosatetraenoate + AH2 + O2 = (11R)-hydroxy-(5Z,8Z,12E,14Z)-eicosatetraenoate + A + H2O [RHEA:50852]
  (5S)-hydroxy-(6E,8Z,11Z,14Z)-eicosatetraenoate + AH2 + O2 = (5S,11R)-dihydroxy-(6E,8Z,12E,14Z)-eicosatetraenoate + A + H2O [RHEA:48804]
  (5Z,8Z,11Z,14Z,17Z)-eicosapentaenoate + AH2 + O2 = (15S)-hydroxy-(5Z,8Z,11Z,13E,17Z)-eicosapentaenoate + A + H2O [RHEA:50196]
  (8Z,11Z,14Z)-eicosatrienoate + 2 O2 = prostaglandin G1 [RHEA:50424]
  (5Z,8Z,11Z,14Z)-eicosatetraenoate + O2 = 11R-hydroperoxy-(5Z,8Z,12E,14Z)-eicosatetraenoate [RHEA:42280]
  2-glyceryl-prostaglandin G2 + AH2 = 2-glyceryl-prostaglandin H2 + A + H2O [RHEA:45292]
  (5Z,8Z,11Z,14Z,17Z)-eicosapentaenoate + AH2 + O2 = (18R)-hydroxy-(5Z,8Z,11Z,14Z,16E)-eicosapentaenoate + A + H2O [RHEA:48836]
  (7Z,10Z,13Z,16Z,19Z)-docosapentaenoate + AH2 + O2 = 13R-hydroxy-(7Z,10Z,14E,16Z,19Z)-docosapentaenoate + A + H2O [RHEA:48852]
  (9Z,12Z)-octadecadienoate + AH2 + O2 = 13-hydroxy-(9Z,11E)-octadecadienoate + A + H2O [RHEA:50860]
  2-(5Z,8Z,11Z,14Z)-eicosatetraenoyl-sn-glycero-3-phosphocholine + 2 O2 = 2-(prostaglandin G2)-sn-glycero-3-phosphocholine [RHEA:54212]
  (5Z,8Z,11Z,14Z,17Z)-eicosapentaenoate + AH2 + O2 = (18S)-hydroxy-(5Z,8Z,11Z,14Z,16E)-eicosapentaenoate + A + H2O [RHEA:50200]
  2-(5Z,8Z,11Z,14Z-eicosatetraenoyl)-glycerol + 2 O2 = 2-glyceryl-prostaglandin G2 [RHEA:45288]
  prostaglandin G3 + AH2 = prostaglandin H3 + A + H2O [RHEA:50448]
  2-(5Z,8Z,11Z,14Z)-eicosatetraenoyl-sn-glycero-3-phosphocholine + AH2 + O2 = 2-[(15S)-hydroxy-(5Z,8Z,11Z,13E)-eicosatetraenoyl]-sn-glycero-3-phosphocholine + A + H2O [RHEA:53684]
  2-(5Z,8Z,11Z,14Z)-eicosatetraenoyl-sn-glycero-3-phosphocholine + AH2 + O2 = 2-[(11R)-hydroxy-(5Z,8Z,12E,14Z)-eicosatetraenoyl]-sn-glycero-3-phosphocholine + A + H2O [RHEA:53676]
  (9Z,12Z)-octadecadienoate + AH2 + O2 = 9-hydroxy-(10E,12Z)-octadecadienoate + A + H2O [RHEA:50864]
Other members. Genes: PTGS1 (A0A6P6ITJ8)
